Novobiocin biosynthesis - Rahnella aquatilis CIP 78.65 = ATCC 33071
KEGG pathway raq00401
Organism: Rahnella aquatilis CIP 78.65 = ATCC 33071 (Prokaryotes > Bacteria > Enterobacteria > Rahnella)
Projected from a reference pathway through KEGG orthologs, so not all of it need apply to this organism.
Class: Metabolism > Biosynthesis of other secondary metabolites

[Reactions]
  L-Tyrosine <=> 3-(4-Hydroxyphenyl)pyruvate. L-Tyrosine + 2-Oxoglutarate <=> 3-(4-Hydroxyphenyl)pyruvate + L-Glutamate (R00734, EC 2.6.1.1, 2.6.1.57, 2.6.1.9). Catalysed by aspartate aminotransferase: Rahaq2_1584; histidinol-phosphate aminotransferase: Rahaq2_1841, Rahaq2_2269; aromatic-amino-acid transaminase: Rahaq2_4184.
  Prephenate => 3-(4-Hydroxyphenyl)pyruvate. Prephenate + NAD+ <=> 3-(4-Hydroxyphenyl)pyruvate + CO2 + NADH + H+ (R01728, EC 1.3.1.12). Catalysed by chorismate mutase / prephenate dehydrogenase: Rahaq2_0762.
